Organism: Olea europaea
Source: MapMan bin assignment (PLAZA 5.0)

Genes assigned to this bin (4):
Oeu040331.1, Oeu002743.1, Oeu013630.1, Oeu014930.1

MapMan bin: Nutrient uptake > sulfur assimilation > sulfate assimilation > (phospho)adenosine phosphosulfate reductase (APR)
Identifier: 25.2.1.3
Parent bin: Nutrient uptake > sulfur assimilation > sulfate assimilation
